Organism: Lupinus albus
Source: MapMan bin assignment (PLAZA 5.0)

Subgroup 1 (4):
Lalb_Chr08g0232391, Lalb_Chr15g0079351, Lalb_Chr18g0048271, Lalb_Chr23g0276461

MapMan bin: Protein modification > lipidation > N-terminal myristoylation
Identifier: 18.3.1
Parent bin: Protein modification > lipidation
Child terms with annotated genes: Protein modification > lipidation > N-terminal myristoylation > N-myristoyltransferase (4)
